One subsystem of EMBL GEMs Actinomyces liubingyangii VUL4 1, a genome-scale metabolic model of Actinomyces liubingyangii VUL4 1: 45 reactions and 34 genes.
The model file names no subsystems; reactions are grouped by the subsystem or pathway that their identifiers have in BiGG, VMH, KEGG or MetaCyc, so a group may be only a fragment of its pathway.

1. S-Propane-1,2-diol facilitated transport
   (S)-Propane-1,2-diol [extracellular space] <-> (S)-Propane-1,2-diol [cytosol]

2. 5-dehydro-D-gluconate reductase, EC 1.1.1.69
   5-Dehydro-D-gluconate + H+ + NADPH <-> D-Gluconate + NADP+  (cytosol)
   Genes: WP_073708852.1

3. Arabinose-5-phosphate isomerase, EC 5.3.1.13
   D-Ribulose 5-phosphate <-> D-Arabinose 5-phosphate  (cytosol)

4. N-acetyl-D-mannosamine kinase, EC 2.7.1.60
   N-Acetyl-D-mannosamine + ATP -> N-Acetyl-D-mannosamine 6-phosphate + ADP + H+  (cytosol)

5. N-acetylmannosamine 6-phosphate epimerase, EC 5.1.3.9
   N-Acetyl-D-mannosamine 6-phosphate <-> N-Acetyl-D-glucosamine 6-phosphate  (cytosol)
   Genes: WP_073709406.1

6. N-acetylglucosamine-6-phosphate deacetylase, EC 3.5.1.25
   N-Acetyl-D-glucosamine 6-phosphate + H2O -> Acetate + D-Glucosamine 6-phosphate  (cytosol)
   Genes: WP_073713870.1

7. Glucosamine-6-phosphate deaminase, EC 3.5.99.6
   D-Glucosamine 6-phosphate + H2O -> D-Fructose 6-phosphate + Ammonium  (cytosol)
   Genes: WP_073708701.1

8. Arginine deiminase, EC 3.5.3.6
   L-Arginine + H2O -> L-Citrulline + Ammonium  (cytosol)
   Genes: WP_073713937.1

9. 3,5-cyclic-nucleotide phosphodiesterase
   H2O + Cyclic diguanosine monophosphate -> H+ + 5-Phosphoguanylyl(3->5)guanosine  (cytosol)
   Genes: WP_073713095.1 or WP_073713559.1

10. 2-dehydro-3-deoxygluconokinase, EC 2.7.1.45
   2-Dehydro-3-deoxy-D-gluconate + ATP -> 2-Dehydro-3-deoxy-D-gluconate 6-phosphate + ADP + H+  (cytosol)
   Genes: WP_073708848.1

11. Deoxyribokinase, EC 2.7.1.15
   ATP + Deoxyribose -> 2-Deoxy-D-ribose 5-phosphate + ADP + H+  (cytosol)
   Genes: WP_083563182.1

12. Deoxyribose-phosphate aldolase, EC 4.1.2.4
   2-Deoxy-D-ribose 5-phosphate -> Acetaldehyde + Glyceraldehyde 3-phosphate  (cytosol)
   Genes: WP_073713800.1

13. D(-)-tartrate dehydratase, EC 4.2.1.81
   D-tartrate -> H2O + Oxaloacetate  (cytosol)
   Genes: WP_073708657.1

14. A-galactosidase (melibiose), EC 3.2.1.22
   H2O + Melibiose -> D-Galactose + D-Glucose  (cytosol)
   Genes: WP_073713019.1

15. Galactokinase, EC 2.7.1.6
   ATP + D-Galactose <-> ADP + Alpha-D-Galactose 1-phosphate + H+  (cytosol)
   Genes: WP_073713815.1

16. UDPglucose--hexose-1-phosphate uridylyltransferase, EC 2.7.7.12
   Alpha-D-Galactose 1-phosphate + UDPglucose <-> D-Glucose 1-phosphate + UDPgalactose  (cytosol)

17. Maltodextrin phosphorylase (maltopentaose), EC 2.4.1.1
   Maltopentaose + Phosphate <-> D-Glucose 1-phosphate + Maltotetraose  (cytosol)
   Genes: WP_073708489.1

18. Maltodextrin phosphorylase (maltohexaose), EC 2.4.1.1
   Maltohexaose + Phosphate <-> D-Glucose 1-phosphate + Maltopentaose  (cytosol)
   Genes: WP_073708489.1

19. Maltodextrin phosphorylase (maltoheptaose), EC 2.4.1.1
   Maltoheptaose + Phosphate <-> D-Glucose 1-phosphate + Maltohexaose  (cytosol)
   Genes: WP_073708489.1

20. Phosphoglucomutase, EC 5.4.2.5
   D-Glucose 1-phosphate <-> D-Glucose 6-phosphate  (cytosol)
   Genes: WP_073708628.1 or WP_073709029.1 or WP_073713114.1 or WP_073713520.1

21. Amylomaltase (maltohexaose), EC 2.4.1.25
   Maltose + Maltohexaose -> D-Glucose + Maltoheptaose  (cytosol)
   Genes: WP_073713290.1

22. Xylose isomerase, EC 5.3.1.5
   D-Glucose <-> D-Fructose  (cytosol)
   Genes: WP_073708861.1

23. Hexokinase (D-fructose:ATP), EC 2.7.1.4
   ATP + D-Fructose -> ADP + D-Fructose 6-phosphate + H+  (cytosol)
   Genes: WP_073713832.1

24. Maltodextrin glucosidase (maltoheptaose), EC 3.2.1.20
   H2O + Maltoheptaose -> D-Glucose + Maltohexaose  (cytosol)
   Genes: WP_073713019.1

25. Maltodextrin glucosidase (maltohexaose), EC 3.2.1.20
   H2O + Maltohexaose -> D-Glucose + Maltopentaose  (cytosol)
   Genes: WP_073713019.1

26. Amylomaltase (maltopentaose), EC 2.4.1.25
   Maltose + Maltopentaose -> D-Glucose + Maltohexaose  (cytosol)
   Genes: WP_073713290.1

27. Maltodextrin glucosidase (maltopentaose), EC 3.2.1.74
   H2O + Maltopentaose -> D-Glucose + Maltotetraose  (cytosol)
   Genes: WP_073713019.1

28. Amylomaltase (maltotetraose), EC 2.4.1.25
   Maltose + Maltotetraose -> D-Glucose + Maltopentaose  (cytosol)
   Genes: WP_073713290.1

29. Maltodextrin glucosidase (maltotetraose)
   H2O + Maltotetraose -> D-Glucose + Maltotriose  (cytosol)
   Genes: WP_073713019.1 or WP_083563054.1

30. Amylomaltase (maltotriose), EC 2.4.1.25
   Maltose + Maltotriose -> D-Glucose + Maltotetraose  (cytosol)
   Genes: WP_073713290.1

31. Maltodextrin glucosidase (maltotriose), EC 3.2.1.20
   H2O + Maltotriose -> D-Glucose + Maltose  (cytosol)
   Genes: WP_073713019.1 or WP_083563054.1

32. UDPglucose 4-epimerase, EC 5.1.3.2
   UDPglucose <-> UDPgalactose  (cytosol)
   Genes: WP_073709528.1

33. Glycerol kinase, EC 2.7.1.30
   ATP + Glycerol -> ADP + Glycerol 3-phosphate + H+  (cytosol)
   Genes: WP_073709222.1

34. Ketoinositol reductase
   Myo-Inositol + NADP+ <-> H+ + NADPH + 2-Inosose  (cytosol)
   Genes: WP_073713325.1

35. B-galactosidase, EC 3.2.1.23
   H2O + Lactose -> D-Galactose + D-Glucose  (cytosol)
   Genes: WP_073713399.1 or WP_073713813.1

36. 2-Oxobutanoate formate lyase, EC 2.3.1.54
   2-Oxobutanoate + CoA -> Formate + Propanoyl-CoA  (cytosol)
   Genes: WP_073709858.1 or (WP_073709858.1 and WP_073709860.1)

37. Pyruvate synthase
   2-Oxobutanoate + CoA + Ferredoxin (oxidized form 4:2) <-> CO2 + H+ + Propanoyl-CoA + Ferredoxin (reduced form 4:2)  (cytosol)

38. Phosphoglycolate phosphatase, EC 3.1.3.18
   2-Phosphoglycolate + H2O -> Glycolate + Phosphate  (cytosol)
   Genes: WP_073709029.1 or WP_073713755.1

39. Phosphomannomutase, EC 5.4.2.8
   D-Mannose 1-phosphate <-> D-Mannose 6-phosphate  (cytosol)
   Genes: WP_073708628.1 or WP_073713114.1 or WP_073713801.1

40. Mannose 6-phosphate phosphatase
   H2O + D-Mannose 6-phosphate -> D-Mannose + Phosphate  (cytosol)
   Genes: WP_073709172.1

41. Hexokinase (D-mannose:ATP), EC 2.7.1.7
   ATP + D-Mannose -> ADP + H+ + D-Mannose 6-phosphate  (cytosol)

42. Phosphopentomutase, EC 5.4.2, 5.4.2.2, 5.4.2.7
   Alpha-D-Ribose 1-phosphate <-> Alpha-D-Ribose 5-phosphate  (cytosol)
   Genes: WP_073713114.1

43. Ribokinase, EC 2.7.1.15
   ATP + D-Ribose -> ADP + H+ + Alpha-D-Ribose 5-phosphate  (cytosol)
   Genes: WP_073713357.1 or WP_083563182.1

44. Xylose isomerase, EC 5.3.1.5
   D-Xylose <-> D-Xylulose  (cytosol)
   Genes: WP_073708861.1

45. Xylulokinase, EC 2.7.1.17
   ATP + D-Xylulose -> ADP + H+ + D-Xylulose 5-phosphate  (cytosol)
   Genes: WP_073713298.1

Subsystem: Alternate Carbon Metabolism